Aminobenzoate degradation - Neisseria mucosa FDAARGOS_260
KEGG pathway nsi00627
Organism: Neisseria mucosa FDAARGOS_260 (Prokaryotes > Bacteria > Betaproteobacteria > Neisseria)
Projected from a reference pathway through KEGG orthologs, so not all of it need apply to this organism.
Class: Metabolism > Xenobiotics biodegradation and metabolism

## Reactions
- Phenol => 4-Hydroxybenzoate. 4-Hydroxybenzoate <=> Phenol + CO2 (R01238, EC 4.1.1.61). Catalysed by flavin prenyltransferase: A6J88_00295.
- Benzamide => Benzoate. Benzamide + H2O <=> Benzoate + Ammonia (R05590, EC 3.5.1.4). Catalysed by amidase: A6J88_02270.
